Oxidative phosphorylation in Cryobacterium gelidum

Class: Energy metabolism. Proteins placed by automatic annotation (unreviewed entries).

Member: cytochrome-c oxidase (EC 7.1.1.9). Genes: ctaD (E3T50_03140, A0A4R9AZJ7)
  4 Fe(II)-[cytochrome c] + O2 + 8 H(+)(in) = 4 Fe(III)-[cytochrome c] + 2 H2O + 4 H(+)(out) [RHEA:11436]
